Organism: Streptomyces griseoruber. Proteins placed by automatic annotation (unreviewed entries).

Sub-pathway: betaine aldehyde from choline (cytochrome c reductase route)
Step 1 of 1: choline dehydrogenase (EC 1.1.99.1). Genes: AQJ64_24065 (A0A101SVY4)
  choline + A = betaine aldehyde + AH2 [RHEA:17433]

Pathway: betaine biosynthesis via choline pathway (amine and polyamine biosynthesis) in Streptomyces griseoruber.
